Malonyl-CoA biosynthesis in Streptomyces roseus

Class: Lipid metabolism. Proteins placed by automatic annotation (unreviewed entries).

Sub-pathway: malonyl-CoA from acetyl-CoA
Step 1 of 1: acetyl-CoA carboxytransferase (EC 2.1.3.15). Genes: ACS04_33720 (A0A0J6XEW9)
  N(6)-carboxybiotinyl-L-lysyl-[protein] + acetyl-CoA = N(6)-biotinyl-L-lysyl-[protein] + malonyl-CoA [RHEA:54728]
